One subsystem of 2490633.3 (emmamglass/ProbioticsAndWomensHealth), a genome-scale metabolic model of Streptococcus periodonticum: 4 reactions and 7 genes.
The model file names no subsystems; reactions are grouped by the subsystem or pathway that their identifiers have in BiGG, VMH, KEGG or MetaCyc, so a group may be only a fragment of its pathway.
Identifiers like sanc:SANR_2099 are KEGG genes, often of other species, which seem to stand in for this genome's matching genes.

reaction | equation | compartment | EC | gene rule | PMID
Phosphoglycolate Phosphatase, Glyoxysomal | 2-Phosphoglycolate + H2O => Glycolate + Phosphate | cytosol | 3.1.3.18 | sanc:SANR_2099 or tdf:H9L22_16180 or stc:str0217 or seps:DP17_1310 | -
Formyltetrahydrofolate Hydrolase | H2O + 10-Formyltetrahydrofolate <=> Formate + H+ + Tetrahydrofolate | cytosol | 3.5.1.10 | hdl:HALDL1_14705 | -
Aminomethyltransferase | NAD + Glycine + Tetrahydrofolate <=> NADH + CO2 + NH3 + 5-10-Methylenetetrahydrofolate | cytosol | 1.4.4.2, 1.8.1.4, 2.1.2.10 | spei:EHW89_04515 | -
CAT | 2 H2O2 => 2 H2O + O2 | cytosol | 1.11.1.21, 1.11.1.6 | rsa:RSal33209_0845 | -

Genes: sanc:SANR_2099, tdf:H9L22_16180, stc:str0217, seps:DP17_1310, hdl:HALDL1_14705, rsa:RSal33209_0845, spei:EHW89_04515

Subsystem: Glyoxylate and dicarboxylate metabolism